Lipoprotein biosynthesis (signal peptide cleavage) in Clostridium ragsdalei P11

Class: Protein modification. Proteins placed by automatic annotation (unreviewed entries).

Other members. Genes: lspA (CLRAG_12630, A0A1A6AY14)
